Adenosylcobalamin biosynthesis in Delftia lacustris

Class: Cofactor biosynthesis. Proteins placed by automatic annotation (unreviewed entries).

Sub-pathway: cob(II)yrinate a,c-diamide from precorrin-2 (aerobic route)
Step 1 of 10: precorrin-2 C(20)-methyltransferase (EC 2.1.1.130). Genes: cobI (I6G47_26415, A0A7T2YSC8)
  precorrin-2 + S-adenosyl-L-methionine = precorrin-3A + S-adenosyl-L-homocysteine + H(+) [RHEA:16841]

Sub-pathway: adenosylcobalamin from cob(II)yrinate a,c-diamide
Step 2 of 7: corrinoid adenosyltransferase (EC 2.5.1.17). Genes: cobO (I6G47_10225, A0A1H3RCQ7)
  2 cob(II)yrinate a,c diamide + reduced [electron-transfer flavoprotein] + 2 ATP = 2 adenosylcob(III)yrinate a,c-diamide + 2 triphosphate + oxidized [electron-transfer flavoprotein] + 3 H(+) [RHEA:11528]
  2 cob(II)alamin + reduced [electron-transfer flavoprotein] + 2 ATP = 2 adenosylcob(III)alamin + 2 triphosphate + oxidized [electron-transfer flavoprotein] + 3 H(+) [RHEA:28671]
Step 5 of 7: adenosylcobinamide-phosphate guanylyltransferase (EC 2.7.7.62); adenosylcobinamide kinase (EC 2.7.1.156). Genes: I6G47_10270 (A0A7T2YWL8)
  adenosylcob(III)inamide phosphate + GTP + H(+) = adenosylcob(III)inamide-GDP + diphosphate [RHEA:22712]
  adenosylcob(III)inamide + GTP = adenosylcob(III)inamide phosphate + GDP + H(+) [RHEA:15765]
  adenosylcob(III)inamide + ATP = adenosylcob(III)inamide phosphate + ADP + H(+) [RHEA:15769]
Step 7 of 7: adenosylcobinamide-GDP ribazoletransferase (EC 2.7.8.26). Genes: cobS (I6G47_27185, A0A7T2YRI7)
  alpha-ribazole + adenosylcob(III)inamide-GDP = adenosylcob(III)alamin + GMP + H(+) [RHEA:16049]
  alpha-ribazole 5'-phosphate + adenosylcob(III)inamide-GDP = adenosylcob(III)alamin 5'-phosphate + GMP + H(+) [RHEA:23560]

Not placed at a step:
Other members. Genes: I6G47_26410 (A0A1H3PBG1), I6G47_26425 (A0A7T2YQY5), I6G47_26430 (A0A7T3DD04), cobJ (I6G47_26420, A0A7T3DDM8), cobM (I6G47_26440, A0A7T3DEC7), cobD (I6G47_29190, A0A7T3DF20), cobD (I6G47_10215, A0A7T3DFM2), cobQ (I6G47_10205, A0A7T3DGH4)
